Lipid metabolism > glycerolipid biosynthesis > phosphatidylethanolamine > mitochondrial phosphatidylserine decarboxylation pathway
Acer truncatum, MapMan bin assignment (PLAZA 5.0)

Identifier: 5.2.4.3
Parent bin: Lipid metabolism > glycerolipid biosynthesis > phosphatidylethanolamine
Child terms with annotated genes: Lipid metabolism > glycerolipid biosynthesis > phosphatidylethanolamine > mitochondrial phosphatidylserine decarboxylation pathway > phosphatidylserine-transfer-dependent route (8); Lipid metabolism > glycerolipid biosynthesis > phosphatidylethanolamine > mitochondrial phosphatidylserine decarboxylation pathway > membrane juxtaposition-dependent route (3); Lipid metabolism > glycerolipid biosynthesis > phosphatidylethanolamine > mitochondrial phosphatidylserine decarboxylation pathway > phosphatidylserine decarboxylase (1)

Lipid metabolism > glycerolipid biosynthesis > phosphatidylethanolamine > mitochondrial phosphatidylserine decarboxylation pathway > phosphatidylserine-transfer-dependent route (8):
Atru.BG.111.p, Atru.BG.143.p, Atru.BG.169.p, Atru.BG.261.p, Atru.BG.284.p, Atru.BG.49.p, Atru.chr3.2589, Atru.chr7.1922

Lipid metabolism > glycerolipid biosynthesis > phosphatidylethanolamine > mitochondrial phosphatidylserine decarboxylation pathway > membrane juxtaposition-dependent route (3):
Atru.chr13.2366, Atru.chr3.2833, Atru.chr4.263

Lipid metabolism > glycerolipid biosynthesis > phosphatidylethanolamine > mitochondrial phosphatidylserine decarboxylation pathway > phosphatidylserine decarboxylase (1):
Atru.chr9.1290
